A KEGG organism pathway
Organism: Jiella pelagia (Prokaryotes > Bacteria > Alphaproteobacteria > Jiella)
The steps and any description are KEGG's general ones. This genome's genes are matched to them by orthology.
Only part of this genome's gene assignments is listed here.

Reaction sequence 1:
(1) Tetrahydrofolate <=> 5,10-Methylenetetrahydrofolate. 5,10-Methylenetetrahydrofolate + Glycine + H2O <=> Tetrahydrofolate + L-Serine (R00945, EC 2.1.2.1). Catalysed by glycine hydroxymethyltransferase: OH818_05270.
(2) 5,10-Methylenetetrahydrofolate <=> 5,10-Methenyltetrahydrofolate. 5,10-Methylenetetrahydrofolate + NADP+ <=> 5,10-Methenyltetrahydrofolate + NADPH (R01220, EC 1.5.1.5). Catalysed by methylenetetrahydrofolate dehydrogenase (NADP+) / methenyltetrahydrofolate cyclohydrolase: folD (OH818_09355).
(3) 5,10-Methenyltetrahydrofolate <=> 10-Formyltetrahydrofolate. 5,10-Methenyltetrahydrofolate + H2O <=> 10-Formyltetrahydrofolate + H+ (R01655, EC 3.5.4.9). Catalysed by methylenetetrahydrofolate dehydrogenase (NADP+) / methenyltetrahydrofolate cyclohydrolase: folD.
(4) 10-Formyltetrahydrofolate <=> Tetrahydrofolate. Tetrahydrofolate + Formate + ATP <=> ADP + Orthophosphate + 10-Formyltetrahydrofolate (R00943, EC 6.3.4.3). Catalysed by formate--tetrahydrofolate ligase: OH818_05620.

Reaction sequence 2 (genes listed for only part of it):
(1) L-Methionine => S-Adenosyl-L-methionine. Orthophosphate + Diphosphate + S-Adenosyl-L-methionine <=> ATP + L-Methionine + H2O (R00177, EC 2.5.1.6). Catalysed by S-adenosylmethionine synthetase: metK (OH818_13075).
(2) S-Adenosyl-L-methionine => S-Adenosyl-L-homocysteine. S-Adenosyl-L-methionine + DNA cytosine <=> S-Adenosyl-L-homocysteine + 5-Methylcytosine in DNA (R04858, EC 2.1.1.37). Catalysed by DNA (cytosine-5)-methyltransferase 1: OH818_07775.
(3) S-Adenosyl-L-homocysteine => L-Homocysteine. S-Adenosyl-L-homocysteine + H2O <=> Adenosine + L-Homocysteine (R00192, EC 3.13.2.1). Catalysed by adenosylhomocysteinase: ahcY (OH818_21075).
(4) L-Serine + L-Homocysteine => L-Cystathionine. Reaction R01290.

Further reactions:
  Choline => Betaine aldehyde. Choline + Acceptor <=> Betaine aldehyde + Reduced acceptor (R01025, EC 1.1.99.1). Catalysed by choline dehydrogenase: betA (OH818_07370).
  Tetrahydrofolate <=> 5,10-Methylenetetrahydrofolate. [Protein]-S8-aminomethyldihydrolipoyllysine + Tetrahydrofolate <=> Dihydrolipoylprotein + 5,10-Methylenetetrahydrofolate + Ammonia (R04125, EC 2.1.2.10). Catalysed by glycine cleavage system T protein (aminomethyltransferase): OH818_23800.
  5,10-Methylenetetrahydrofolate => 5-Methyltetrahydrofolate. 5-Methyltetrahydrofolate + NAD+ <=> 5,10-Methylenetetrahydrofolate + NADH + H+ (R07168, EC 1.5.1.54). Catalysed by methylenetetrahydrofolate reductase (NADH): metF (OH818_05555).
  5,10-Methenyltetrahydrofolate => Folinic acid. Folinic acid <=> 5,10-Methenyltetrahydrofolate + H2O (R02300, EC 2.1.2.10). Catalysed by glycine cleavage system T protein (aminomethyltransferase): OH818_23800.
  5,10-Methenyltetrahydrofolate => Tetrahydrofolate. 5'-Phosphoribosylglycinamide + 5,10-Methenyltetrahydrofolate + H2O <=> 5'-Phosphoribosyl-N-formylglycinamide + Tetrahydrofolate (R04326, EC 2.1.2.2). Catalysed by phosphoribosylglycinamide formyltransferase 1: purN (OH818_15735).
  10-Formyltetrahydrofolate <=> Tetrahydrofolate. 10-Formyltetrahydrofolate + 5'-Phosphoribosylglycinamide <=> Tetrahydrofolate + 5'-Phosphoribosyl-N-formylglycinamide (R04325, EC 2.1.2.2). Catalysed by phosphoribosylglycinamide formyltransferase 1: purN.
  10-Formyltetrahydrofolate <=> Tetrahydrofolate. 10-Formyltetrahydrofolate + 1-(5'-Phosphoribosyl)-5-amino-4-imidazolecarboxamide <=> Tetrahydrofolate + 1-(5'-Phosphoribosyl)-5-formamido-4-imidazolecarboxamide (R04560, EC 2.1.2.3). Catalysed by phosphoribosylaminoimidazolecarboxamide formyltransferase / IMP cyclohydrolase: purH (OH818_11375).

Other genes on the map:
  lpdA (OH818_04330): dihydrolipoyl dehydrogenase [K00382; EC 1.8.1.4]

Name of this pathway: One carbon pool by folate - Jiella pelagia
KEGG pathway jie00670
Class: Metabolism > Metabolism of cofactors and vitamins

Modules complete in this genome:
  C1-unit interconversion, prokaryotes (M00140)
